Menaquinone biosynthesis in Actinosynnema mirum DSM 43827

Class: Quinol/quinone metabolism. Proteins placed by automatic annotation (unreviewed entries).

Sub-pathway: menaquinol from 1,4-dihydroxy-2-naphthoate
Step 1 of 2: 1,4-dihydroxy-2-naphthoate polyprenyltransferase (EC 2.5.1.74). Genes: menA (Amir_6698, C6WND1)
  an all-trans-polyprenyl diphosphate + 1,4-dihydroxy-2-naphthoate + H(+) = a 2-demethylmenaquinol + CO2 + diphosphate [RHEA:26478]
Step 2 of 2: demethylmenaquinone methyltransferase (EC 2.1.1.163). Genes: menG (Amir_6684, C6WNB7)
  a 2-demethylmenaquinol + S-adenosyl-L-methionine = a menaquinol + S-adenosyl-L-homocysteine + H(+) [RHEA:42640]

Not placed at a step:
Member: o-succinylbenzoate synthase (EC 4.2.1.113). Genes: menC (Amir_0452, C6WHW8)
  (1R,6R)-6-hydroxy-2-succinyl-cyclohexa-2,4-diene-1-carboxylate = 2-succinylbenzoate + H2O [RHEA:10196]
Member: 2-succinyl-5-enolpyruvyl-6-hydroxy-3-cyclohexene-1-carboxylic-acid synthase (EC 2.2.1.9). Genes: menD (Amir_6702, C6WND5)
  isochorismate + 2-oxoglutarate + H(+) = 5-enolpyruvoyl-6-hydroxy-2-succinyl-cyclohex-3-ene-1-carboxylate + CO2 [RHEA:25593]
Member: 1,4-dihydroxy-2-naphthoyl-CoA synthase (EC 4.1.3.36). Genes: menB (Amir_6701, C6WND4)
  2-succinylbenzoyl-CoA + H(+) = 1,4-dihydroxy-2-naphthoyl-CoA + H2O [RHEA:26562]
